Organism: Glycine max
Source: PlantRegMap
Method: promoter scan with the factor's binding motif, no further support

Genes with the motif in their promoter (679):
Glyma.06G090900 Glyma.01G153700 Glyma.05G194100 Glyma.19G027600 Glyma.08G331300 Glyma.20G119800 Glyma.19G162300 Glyma.11G239100 Glyma.06G112000 Glyma.02G033100 Glyma.15G111000 Glyma.02G192700 Glyma.20G226800 Glyma.17G219900 Glyma.13G166000 Glyma.06G284000 Glyma.04G218000 Glyma.18G292000 Glyma.15G205700 Glyma.04G218100 Glyma.20G172100 Glyma.17G237700 Glyma.19G225700 Glyma.08G301200 Glyma.17G227900
Glyma.06G317000 Glyma.07G244800 Glyma.17G017300 Glyma.03G007700 Glyma.15G111200 Glyma.13G367500 Glyma.08G269000 Glyma.18G004000 Glyma.17G086200 Glyma.17G188100 Glyma.06G098200 Glyma.10G219600 Glyma.04G057100 Glyma.10G199600 Glyma.11G181400 Glyma.08G006700 Glyma.10G252200 Glyma.20G140400 Glyma.03G183700 Glyma.14G010000 Glyma.19G204700 Glyma.16G208600 Glyma.13G044000 Glyma.14G192200 Glyma.15G174800
Glyma.03G261700 Glyma.05G176900 Glyma.04G225000 Glyma.09G153900 Glyma.18G011000 Glyma.13G085800 Glyma.19G015900 Glyma.08G055900 Glyma.02G000400 Glyma.05G224700 Glyma.13G314400 Glyma.09G014000 Glyma.08G031500 Glyma.20G246600 Glyma.14G027600 Glyma.10G215500 Glyma.03G101600 Glyma.07G038800 Glyma.02G295300 Glyma.15G259900 Glyma.03G083300 Glyma.16G089600 Glyma.06G221800 Glyma.13G040200 Glyma.03G106200
Glyma.02G074400 Glyma.U032400 Glyma.04G247700 Glyma.04G129600 Glyma.19G230200 Glyma.13G361200 Glyma.08G167100 Glyma.13G108700 Glyma.03G190000 Glyma.08G179300 Glyma.08G331000 Glyma.12G010500 Glyma.20G135900 Glyma.06G255800 Glyma.03G051200 Glyma.19G217300 Glyma.10G078100 Glyma.06G046600 Glyma.15G095200 Glyma.18G231500 Glyma.15G124900 Glyma.07G118100 Glyma.06G076600 Glyma.05G071400 Glyma.09G110600
Glyma.03G250000 Glyma.12G164500 Glyma.08G006100 Glyma.02G176000 Glyma.09G276700 Glyma.03G183800 Glyma.15G175000 Glyma.05G177600 Glyma.12G016700 Glyma.15G243200 Glyma.19G133800 Glyma.01G012700 Glyma.11G167700 Glyma.11G122700 Glyma.04G228600 Glyma.05G071700 Glyma.10G020300 Glyma.11G053600 Glyma.16G084100 Glyma.20G072500 Glyma.12G203400 Glyma.02G140600 Glyma.19G078600 Glyma.06G125600 Glyma.16G155200
Glyma.05G137200 Glyma.11G129800 Glyma.13G061400 Glyma.11G033400 Glyma.20G054100 Glyma.18G017300 Glyma.13G304600 Glyma.15G004800 Glyma.18G265800 Glyma.03G001700 Glyma.15G269900 Glyma.01G048700 Glyma.15G061300 Glyma.08G044300 Glyma.11G038500 Glyma.01G006200 Glyma.18G052500 Glyma.05G130900 Glyma.20G102900 Glyma.09G036700 Glyma.16G035700 Glyma.18G093300 Glyma.05G244500 Glyma.18G123900 Glyma.18G015500
Glyma.13G044700 Glyma.06G309200 Glyma.03G236800 Glyma.05G227800 Glyma.04G013600 Glyma.05G131000 Glyma.07G184300 Glyma.03G213800 Glyma.11G068400 Glyma.01G206900 Glyma.15G154400 Glyma.18G008600 Glyma.01G017900 Glyma.13G137600 Glyma.16G133400 Glyma.05G211600 Glyma.06G302300 Glyma.10G177800 Glyma.10G169600 Glyma.18G225800 Glyma.03G160300 Glyma.14G071500 Glyma.11G041000 Glyma.13G043700 Glyma.03G088400
Glyma.13G296500 Glyma.05G173300 Glyma.03G155100 Glyma.01G138500 Glyma.14G083100 Glyma.20G117100 Glyma.04G062800 Glyma.15G017100 Glyma.20G214800 Glyma.19G108500 Glyma.11G002400 Glyma.19G124300 Glyma.15G148500 Glyma.02G103100 Glyma.19G145400 Glyma.15G269800 Glyma.03G103800 Glyma.12G045900 Glyma.05G147500 Glyma.04G207900 Glyma.07G195200 Glyma.09G022300 Glyma.16G178900 Glyma.06G296300 Glyma.10G062600
Glyma.07G251800 Glyma.13G178200 Glyma.09G250800 Glyma.12G009700 Glyma.19G150600 Glyma.19G206500 Glyma.18G204000 Glyma.09G082900 Glyma.20G021900 Glyma.13G131400 Glyma.09G122300 Glyma.20G159400 Glyma.02G164700 Glyma.03G017700 Glyma.13G315600 Glyma.07G043000 Glyma.10G081100 Glyma.17G165200 Glyma.16G137200 Glyma.08G331600 Glyma.11G154800 Glyma.04G250800 Glyma.01G065800 Glyma.10G275200 Glyma.08G131700
Glyma.05G039200 Glyma.18G226200 Glyma.18G293600 Glyma.07G166100 Glyma.19G237900 Glyma.03G082300 Glyma.04G133400 Glyma.17G086300 Glyma.08G213300 Glyma.20G162800 Glyma.10G000200 Glyma.04G210700 Glyma.15G269400 Glyma.15G187800 Glyma.17G142700 Glyma.16G123200 Glyma.19G079900 Glyma.03G030200 Glyma.14G209200 Glyma.06G007500 Glyma.05G005600 Glyma.09G138200 Glyma.15G044600 Glyma.01G167800 Glyma.06G269300
Glyma.01G015200 Glyma.14G026500 Glyma.09G052600 Glyma.02G123700 Glyma.01G102900 Glyma.11G240100 Glyma.17G034800 Glyma.06G019100 Glyma.16G204600 Glyma.13G362700 Glyma.18G284300 Glyma.06G196700 Glyma.18G046300 Glyma.06G110100 Glyma.06G283100 Glyma.15G226500 Glyma.01G243900 Glyma.16G043700 Glyma.07G162500 Glyma.11G200000 Glyma.03G135500 Glyma.07G218600 Glyma.16G148200 Glyma.05G040100 Glyma.17G176300
Glyma.10G161300 Glyma.17G051000 Glyma.04G007700 Glyma.16G011200 Glyma.09G033900 Glyma.17G020900 Glyma.14G120200 Glyma.06G216600 Glyma.19G177500 Glyma.09G137900 Glyma.03G230700 Glyma.02G264600 Glyma.12G181700 Glyma.06G094900 Glyma.03G113900 Glyma.20G041200 Glyma.12G120900 Glyma.14G086700 Glyma.07G125700 Glyma.15G114700 Glyma.17G197500 Glyma.02G006300 Glyma.08G331700 Glyma.02G066400 Glyma.07G233500
Glyma.05G039300 Glyma.09G048600 Glyma.08G348900 Glyma.10G028000 Glyma.08G295700 Glyma.05G124600 Glyma.17G238700 Glyma.03G116400 Glyma.18G131600 Glyma.19G258400 Glyma.18G189300 Glyma.02G303700 Glyma.07G049800 Glyma.02G131300 Glyma.20G211600 Glyma.13G253300 Glyma.12G206700 Glyma.17G262500 Glyma.09G046700 Glyma.13G108400 Glyma.11G182500 Glyma.06G242200 Glyma.17G044000 Glyma.20G109800 Glyma.11G097700
Glyma.18G287200 Glyma.04G208300 Glyma.11G180800 Glyma.12G050400 Glyma.10G175900 Glyma.16G098100 Glyma.11G121800 Glyma.14G003800 Glyma.15G175100 Glyma.19G232400 Glyma.20G064800 Glyma.13G007900 Glyma.02G183100 Glyma.20G114600 Glyma.18G082700 Glyma.08G048700 Glyma.17G125200 Glyma.15G100100 Glyma.09G028700 Glyma.04G020700 Glyma.03G200400 Glyma.05G180900 Glyma.06G025800 Glyma.15G174500 Glyma.20G217700
Glyma.02G057400 Glyma.05G132000 Glyma.09G088900 Glyma.14G019900 Glyma.20G077900 Glyma.14G166700 Glyma.15G175700 Glyma.13G294200 Glyma.15G050400 Glyma.08G264500 Glyma.08G346400 Glyma.06G027400 Glyma.04G191900 Glyma.02G301100 Glyma.10G112000 Glyma.10G192900 Glyma.19G197600 Glyma.07G074100 Glyma.02G303800 Glyma.06G303500 Glyma.20G041800 Glyma.11G156200 Glyma.04G175900 Glyma.15G245300 Glyma.16G144200
Glyma.02G013600 Glyma.08G127200 Glyma.01G117200 Glyma.14G216300 Glyma.04G021100 Glyma.05G107200 Glyma.20G185600 Glyma.03G044300 Glyma.15G091200 Glyma.07G039000 Glyma.03G200000 Glyma.08G101800 Glyma.16G178800 Glyma.04G020100 Glyma.U005200 Glyma.U010700 Glyma.01G040900 Glyma.02G192100 Glyma.12G012200 Glyma.05G209800 Glyma.03G214100 Glyma.09G171000 Glyma.03G176800 Glyma.09G066500 Glyma.18G193500
Glyma.03G109800 Glyma.15G004900 Glyma.06G118900 Glyma.13G156900 Glyma.11G233900 Glyma.07G222900 Glyma.10G235000 Glyma.20G082900 Glyma.10G288800 Glyma.17G053600 Glyma.18G157800 Glyma.09G082800 Glyma.18G287100 Glyma.11G206000 Glyma.14G109600 Glyma.15G141800 Glyma.14G223900 Glyma.15G175300 Glyma.17G117900 Glyma.06G159000 Glyma.01G190200 Glyma.14G018100 Glyma.18G173100 Glyma.08G160000 Glyma.17G245600
Glyma.20G108600 Glyma.15G133400 Glyma.08G315500 Glyma.18G100200 Glyma.08G085100 Glyma.15G188100 Glyma.09G260500 Glyma.11G129700 Glyma.08G098400 Glyma.06G270900 Glyma.08G314100 Glyma.15G174700 Glyma.12G212500 Glyma.17G058100 Glyma.20G046700 Glyma.11G073800 Glyma.09G065300 Glyma.18G291900 Glyma.08G034800 Glyma.03G080000 Glyma.02G026500 Glyma.20G047400 Glyma.07G006800 Glyma.14G212400 Glyma.05G153700
Glyma.09G096500 Glyma.16G118600 Glyma.09G087500 Glyma.16G003200 Glyma.08G357500 Glyma.20G151800 Glyma.09G132400 Glyma.02G008000 Glyma.16G073200 Glyma.08G072900 Glyma.06G131700 Glyma.02G290900 Glyma.08G117800 Glyma.10G102400 Glyma.13G064600 Glyma.09G074900 Glyma.17G105600 Glyma.09G041900 Glyma.11G253800 Glyma.02G270700 Glyma.08G091300 Glyma.13G349000 Glyma.04G217300 Glyma.15G248100 Glyma.11G230800
Glyma.04G165800 Glyma.15G187600 Glyma.19G062100 Glyma.05G037000 Glyma.12G012100 Glyma.02G194300 Glyma.11G245600 Glyma.15G141600 Glyma.13G128300 Glyma.11G044000 Glyma.08G239800 Glyma.14G221200 Glyma.16G174500 Glyma.17G152600 Glyma.11G010000 Glyma.09G186800 Glyma.17G177700 Glyma.13G025600 Glyma.02G160500 Glyma.04G093100 Glyma.11G187100 Glyma.01G065300 Glyma.13G025400 Glyma.20G112800 Glyma.15G175500
Glyma.11G083700 Glyma.06G209000 Glyma.11G246700 Glyma.20G048700 Glyma.15G017900 Glyma.18G183700 Glyma.11G052000 Glyma.09G026000 Glyma.02G284500 Glyma.14G209300 Glyma.06G262600 Glyma.17G121500 Glyma.13G148800 Glyma.06G068000 Glyma.03G016300 Glyma.19G239300 Glyma.16G068400 Glyma.08G255800 Glyma.07G060200 Glyma.01G165900 Glyma.04G247200 Glyma.12G203700 Glyma.08G351500 Glyma.08G339900 Glyma.09G010900
Glyma.08G338100 Glyma.10G099600 Glyma.08G157000 Glyma.09G227100 Glyma.03G203600 Glyma.04G096400 Glyma.15G174400 Glyma.04G208700 Glyma.13G104000 Glyma.12G174100 Glyma.18G183000 Glyma.05G198900 Glyma.13G035600 Glyma.09G025700 Glyma.06G031300 Glyma.17G260500 Glyma.08G070400 Glyma.15G138600 Glyma.11G091700 Glyma.06G088600 Glyma.10G014300 Glyma.09G246400 Glyma.09G204400 Glyma.06G140900 Glyma.12G211300
Glyma.12G186000 Glyma.10G112500 Glyma.12G106300 Glyma.03G088800 Glyma.18G086000 Glyma.01G156800 Glyma.06G103100 Glyma.05G111900 Glyma.11G064200 Glyma.08G047400 Glyma.01G164700 Glyma.13G274100 Glyma.12G082900 Glyma.14G175500 Glyma.02G148800 Glyma.12G185800 Glyma.01G175300 Glyma.20G238100 Glyma.16G119800 Glyma.10G065000 Glyma.08G305700 Glyma.02G179500 Glyma.19G213100 Glyma.08G144100 Glyma.19G167600
Glyma.13G369600 Glyma.18G058900 Glyma.16G131100 Glyma.15G175400 Glyma.17G007000 Glyma.09G226300 Glyma.05G070700 Glyma.10G170400 Glyma.19G167500 Glyma.13G273300 Glyma.02G085600 Glyma.01G190100 Glyma.01G154900 Glyma.14G177400 Glyma.05G112400 Glyma.17G115700 Glyma.17G128700 Glyma.09G158100 Glyma.09G077500 Glyma.11G087700 Glyma.04G086900 Glyma.13G354400 Glyma.04G209800 Glyma.20G081300 Glyma.10G195600
Glyma.10G231200 Glyma.10G038800 Glyma.15G211500 Glyma.02G011900 Glyma.07G110400 Glyma.10G273300 Glyma.09G273600 Glyma.08G242000 Glyma.01G022700 Glyma.15G174300 Glyma.07G197800 Glyma.13G076300 Glyma.12G024700 Glyma.08G346000 Glyma.20G216300 Glyma.06G155300 Glyma.05G102200 Glyma.10G222400 Glyma.05G025100 Glyma.14G207500 Glyma.12G229100 Glyma.12G007200 Glyma.04G062000 Glyma.13G326600 Glyma.20G158500
Glyma.12G051400 Glyma.13G357400 Glyma.08G340100 Glyma.18G172300 Glyma.09G131900 Glyma.04G101900 Glyma.14G081300 Glyma.09G207900 Glyma.08G182100 Glyma.18G300400 Glyma.05G061500 Glyma.10G184000 Glyma.08G235400 Glyma.18G278800 Glyma.17G195100 Glyma.13G219100 Glyma.17G011500 Glyma.03G217000 Glyma.17G130300 Glyma.15G174900 Glyma.10G020500 Glyma.09G094900 Glyma.03G008800 Glyma.19G198000 Glyma.13G084900
Glyma.13G123500 Glyma.15G042500 Glyma.19G034500 Glyma.11G013400 Glyma.10G172000 Glyma.06G074200 Glyma.13G312000 Glyma.08G244000 Glyma.01G205500 Glyma.14G181900 Glyma.09G244600 Glyma.11G077500 Glyma.20G017000 Glyma.13G369000 Glyma.13G011000 Glyma.05G236900 Glyma.20G133200 Glyma.10G213000 Glyma.14G187900 Glyma.19G254900 Glyma.02G005000 Glyma.13G085900 Glyma.17G133500 Glyma.20G018900 Glyma.13G344800
Glyma.18G209000 Glyma.09G063100 Glyma.19G084100 Glyma.02G160600

Regulon: Glyma.06G014900 targets
